Propanoate degradation in Streptomyces cupreus

Class: Organic acid metabolism. Proteins placed by automatic annotation (unreviewed entries).

Member: aconitate hydratase (EC 4.2.1.3). Genes: acnA (H4N64_09945, A0A7X1J2A6)
  citrate = D-threo-isocitrate [RHEA:10336]
Member: 3-isopropylmalate dehydratase (EC 4.2.1.33). Genes: leuC (H4N64_15560, A0A7X1J7B3)
  (2R,3S)-3-isopropylmalate = (2S)-2-isopropylmalate [RHEA:32287]
